Glycerophospholipid metabolism - Chlamydia abortus AB7
KEGG pathway cabo00564
Organism: Chlamydia abortus AB7 (Prokaryotes > Bacteria > Chlamydiota > Chlamydia)
Genes are placed on KEGG's reference pathway by orthology. The organism may not use every step.
Class: Metabolism > Lipid metabolism

## Phosphatidylethanolamine (PE) biosynthesis, PA => PS => PE (module M00093, complete in this genome)
1) Phosphatidate => CDP-diacylglycerol. CTP + Phosphatidate <=> Diphosphate + CDP-diacylglycerol (R01799, EC 2.7.7.41). Catalysed by phosphatidate cytidylyltransferase: AB7_1911.
2) CDP-diacylglycerol => Phosphatidylserine. CDP-diacylglycerol + L-Serine <=> CMP + Phosphatidylserine (R01800, EC 2.7.8.8). Catalysed by CDP-diacylglycerol---serine O-phosphatidyltransferase: AB7_8301.
3) Phosphatidylserine => Phosphatidylethanolamine. Phosphatidylserine <=> Phosphatidylethanolamine + CO2 (R02055, EC 4.1.1.65). Catalysed by phosphatidylserine decarboxylase: AB7_9871.

## Further reactions
- sn-Glycerol 3-phosphate <=> Glycerone phosphate. sn-Glycerol 3-phosphate + NAD+ <=> Glycerone phosphate + NADH + H+ (R00842, EC 1.1.1.94). Catalysed by glycerol-3-phosphate dehydrogenase (NAD(P)+): AB7_9711.
- 1-Acyl-sn-glycerol 3-phosphate => Phosphatidate. Phosphatidate + CoA <=> 1-Acyl-sn-glycerol 3-phosphate + Acyl-CoA (R02241, EC 2.3.1.51). Catalysed by 1-acyl-sn-glycerol-3-phosphate acyltransferase: AB7_8981, AB7_1891.
- sn-Glycerol 3-phosphate <=> Glycerone phosphate. sn-Glycerol 3-phosphate + NADP+ <=> Glycerone phosphate + NADPH + H+ (R00844, EC 1.1.1.94). Catalysed by glycerol-3-phosphate dehydrogenase (NAD(P)+): AB7_9711.
- sn-Glycerol 3-phosphate => 1-Acyl-sn-glycerol 3-phosphate. sn-Glycerol 3-phosphate + Acyl-CoA <=> 1-Acyl-sn-glycerol 3-phosphate + CoA (R00851, EC 2.3.1.15). Catalysed by glycerol-3-phosphate O-acyltransferase: AB7_8621.
- CDP-diacylglycerol => Phosphatidylglycerophosphate. CDP-diacylglycerol + sn-Glycerol 3-phosphate <=> CMP + Phosphatidylglycerophosphate (R01801, EC 2.7.8.5). Catalysed by CDP-diacylglycerol---glycerol-3-phosphate 3-phosphatidyltransferase: AB7_1381, AB7_8731.

## Modules complete in this genome
- Phosphatidylethanolamine (PE) biosynthesis, PA => PS => PE (M00093)
